Protein biosynthesis > ribosome biogenesis > large ribosomal subunit (LSU) > LSU processome > 60S ribosomal subunit cytoplasmic maturation
Spirodela polyrhiza, MapMan bin assignment (MapMan store resource 545)

Identifier: 17.1.2.2.3
Parent bin: Protein biosynthesis > ribosome biogenesis > large ribosomal subunit (LSU) > LSU processome
Child terms with annotated genes: Protein biosynthesis > ribosome biogenesis > large ribosomal subunit (LSU) > LSU processome > 60S ribosomal subunit cytoplasmic maturation > ribosome assembly GTPase (LSG1) (1); Protein biosynthesis > ribosome biogenesis > large ribosomal subunit (LSU) > LSU processome > 60S ribosomal subunit cytoplasmic maturation > maturation factor (REIL) (1); Protein biosynthesis > ribosome biogenesis > large ribosomal subunit (LSU) > LSU processome > 60S ribosomal subunit cytoplasmic maturation > maturation factor (NSA2) (1); Protein biosynthesis > ribosome biogenesis > large ribosomal subunit (LSU) > LSU processome > 60S ribosomal subunit cytoplasmic maturation > regulatory GTPase (EFL1) (1); Protein biosynthesis > ribosome biogenesis > large ribosomal subunit (LSU) > LSU processome > 60S ribosomal subunit cytoplasmic maturation > maturation factor (Sdo1) (1); Protein biosynthesis > ribosome biogenesis > large ribosomal subunit (LSU) > LSU processome > 60S ribosomal subunit cytoplasmic maturation > rRNA methyltransferase (NOP2) (1); Protein biosynthesis > ribosome biogenesis > large ribosomal subunit (LSU) > LSU processome > 60S ribosomal subunit cytoplasmic maturation > maturation factor (GDP1) (1); Protein biosynthesis > ribosome biogenesis > large ribosomal subunit (LSU) > LSU processome > 60S ribosomal subunit cytoplasmic maturation > ribosome assembly factor (eIF6) (1)

Protein biosynthesis > ribosome biogenesis > large ribosomal subunit (LSU) > LSU processome > 60S ribosomal subunit cytoplasmic maturation > ribosome assembly GTPase (LSG1) (1):
spipo12g0066700

Protein biosynthesis > ribosome biogenesis > large ribosomal subunit (LSU) > LSU processome > 60S ribosomal subunit cytoplasmic maturation > maturation factor (REIL) (1):
- spipo28g0019400

Protein biosynthesis > ribosome biogenesis > large ribosomal subunit (LSU) > LSU processome > 60S ribosomal subunit cytoplasmic maturation > maturation factor (NSA2) (1):
spipo4g0108000

Protein biosynthesis > ribosome biogenesis > large ribosomal subunit (LSU) > LSU processome > 60S ribosomal subunit cytoplasmic maturation > regulatory GTPase (EFL1) (1):
spipo24g0030900

Protein biosynthesis > ribosome biogenesis > large ribosomal subunit (LSU) > LSU processome > 60S ribosomal subunit cytoplasmic maturation > maturation factor (Sdo1) (1):
- spipo7g0040100

Protein biosynthesis > ribosome biogenesis > large ribosomal subunit (LSU) > LSU processome > 60S ribosomal subunit cytoplasmic maturation > rRNA methyltransferase (NOP2) (1):
spipo12g0019000

Protein biosynthesis > ribosome biogenesis > large ribosomal subunit (LSU) > LSU processome > 60S ribosomal subunit cytoplasmic maturation > maturation factor (GDP1) (1):
spipo5g0048500

Protein biosynthesis > ribosome biogenesis > large ribosomal subunit (LSU) > LSU processome > 60S ribosomal subunit cytoplasmic maturation > ribosome assembly factor (eIF6) (1):
spipo9g0018000
